Glycogen biosynthesis in Paraphoma chrysanthemicola

Class: Glycan biosynthesis. Proteins placed by automatic annotation (unreviewed entries).

Member: glycogen(starch) synthase (EC 2.4.1.11). Genes: FB567DRAFT_127493 (A0A8K0VVE5)
  [(1->4)-alpha-D-glucosyl](n) + UDP-alpha-D-glucose = [(1->4)-alpha-D-glucosyl](n+1) + UDP + H(+) [RHEA:18549]
Member: H(+)-transporting two-sector ATPase (EC 7.1.2.2). Genes: FB567DRAFT_627152 (A0A8K0R864)
  ATP + H2O + 4 H(+)(in) = ADP + phosphate + 5 H(+)(out) [RHEA:57720]
Other members. Genes: FB567DRAFT_631765 (A0A8K0R0V0)
